Organism: Vulgatibacter incomptus. Proteins placed by automatic annotation (unreviewed entries).

Other members. Genes: AKJ08_0296 (A0A0K1P9W3)

Pathway: pyridoxal 5'-phosphate salvage (cofactor metabolism) in Vulgatibacter incomptus.
